UDP-alpha-D-glucuronate biosynthesis in Crocosphaera watsonii WH 8501

Class: Nucleotide-sugar biosynthesis. Proteins placed by automatic annotation (unreviewed entries).

Sub-pathway: UDP-alpha-D-glucuronate from UDP-alpha-D-glucose
Step 1 of 1: UDP-glucose 6-dehydrogenase (EC 1.1.1.22). Genes: CwatDRAFT_0320 (Q4BUS1)
  UDP-alpha-D-glucose + 2 NAD(+) + H2O = UDP-alpha-D-glucuronate + 2 NADH + 3 H(+) [RHEA:23596]
